Organism: Ornithinimicrobium pratense. Proteins placed by automatic annotation (unreviewed entries).

Member: molybdopterin molybdotransferase (EC 2.10.1.1). Genes: FY030_02285 (A0A5J6V220)
  adenylyl-molybdopterin + molybdate = Mo-molybdopterin + AMP + H(+) [RHEA:35047]
Member: GTP 3',8-cyclase (EC 4.1.99.22). Genes: moaA (FY030_15125, A0A5J6V7V8)
  GTP + AH2 + S-adenosyl-L-methionine = (8S)-3',8-cyclo-7,8-dihydroguanosine 5'-triphosphate + 5'-deoxyadenosine + L-methionine + A + H(+) [RHEA:49576]
Member: cyclic pyranopterin monophosphate synthase (EC 4.6.1.17). Genes: moaC (FY030_02290, A0A5J6V204)
  (8S)-3',8-cyclo-7,8-dihydroguanosine 5'-triphosphate = cyclic pyranopterin phosphate + diphosphate [RHEA:49580]

Pathway: molybdopterin biosynthesis (cofactor biosynthesis) in Ornithinimicrobium pratense.
